L-tyrosine biosynthesis in Streptomyces aidingensis

Class: Amino-acid biosynthesis. Proteins placed by automatic annotation (unreviewed entries).

Sub-pathway: (4-hydroxyphenyl)pyruvate from prephenate (NAD(+) route)
Step 1 of 1: prephenate dehydrogenase (EC 1.3.1.12). Genes: SAMN05421773_12353 (A0A1I1U955)
  prephenate + NAD(+) = 3-(4-hydroxyphenyl)pyruvate + CO2 + NADH [RHEA:13869]
